UMP biosynthesis via de novo pathway in Sulfitobacter sabulilitoris

Class: Pyrimidine metabolism. Proteins placed by automatic annotation (unreviewed entries).

Sub-pathway: (S)-dihydroorotate from bicarbonate
Step 1 of 3: carbamoyl-phosphate synthase (glutamine-hydrolyzing) (EC 6.3.5.5); glutaminase (EC 3.5.1.2). Genes: carA (FDT80_16105, A0A5S3PAZ8)
  hydrogencarbonate + L-glutamine + 2 ATP + H2O = carbamoyl phosphate + L-glutamate + 2 ADP + phosphate + 2 H(+) [RHEA:18633]
  L-glutamine + H2O = L-glutamate + NH4(+) [RHEA:15889]
Step 1 of 3: carbamoyl-phosphate synthase (glutamine-hydrolyzing) (EC 6.3.5.5); carbamoyl-phosphate synthase (ammonia) (EC 6.3.4.16). Genes: carB (FDT80_07645, A0A5S3PLW1)
  hydrogencarbonate + L-glutamine + 2 ATP + H2O = carbamoyl phosphate + L-glutamate + 2 ADP + phosphate + 2 H(+) [RHEA:18633]
  hydrogencarbonate + NH4(+) + 2 ATP = carbamoyl phosphate + 2 ADP + phosphate + 2 H(+) [RHEA:18029]
Step 2 of 3: aspartate carbamoyltransferase (EC 2.1.3.2). Genes: pyrB (FDT80_08215, A0A5S3QED7)
  carbamoyl phosphate + L-aspartate = N-carbamoyl-L-aspartate + phosphate + H(+) [RHEA:20013]
Step 3 of 3: dihydroorotase (EC 3.5.2.3). Genes: pyrC (FDT80_04785, A0A5S3PKL8)
  (S)-dihydroorotate + H2O = N-carbamoyl-L-aspartate + H(+) [RHEA:24296]

Sub-pathway: orotate from (S)-dihydroorotate (quinone route)
Step 1 of 1: dihydroorotate dehydrogenase (quinone) (EC 1.3.5.2). Genes: FDT80_07385 (A0A5S3PS14)
  (S)-dihydroorotate + a quinone = orotate + a quinol [RHEA:30187]

Sub-pathway: UMP from orotate
Step 1 of 2: orotate phosphoribosyltransferase (EC 2.4.2.10). Genes: pyrE (FDT80_04790, A0A5S3PKE0)
  orotidine 5'-phosphate + diphosphate = orotate + 5-phospho-alpha-D-ribose 1-diphosphate [RHEA:10380]
Step 2 of 2: orotidine-5'-phosphate decarboxylase (EC 4.1.1.23). Genes: pyrF (FDT80_08405, A0A5S3Q642)
  orotidine 5'-phosphate + H(+) = UMP + CO2 [RHEA:11596]
